Organism: Sesamum indicum
Source: PlantRegMap (part 1 of 2)
Method: promoter scan with the factor's binding motif, no further support

Genes with the motif in their promoter (2892):
LOC105179812, LOC105179406, LOC105174557, LOC105173480, LOC105155741, LOC105156051, LOC105163377, LOC105173598, LOC105155744, LOC105175689, LOC105166990, LOC105169780, LOC105161872, LOC105168808, LOC105167115, LOC105164834, LOC105162148, LOC105158312, LOC105177301, LOC105171045, LOC105173101, LOC105156381, LOC105162352, LOC105156449, LOC105162588,
LOC105168862, LOC105173075, LOC105169392, LOC105171236, LOC105173287, LOC105178498, LOC105172519, LOC105160560, LOC105179139, LOC105171401, LOC105170168, LOC105178831, LOC105179059, LOC105174478, LOC105161950, LOC105174574, LOC105177803, LOC105174920, LOC105173304, LOC105170651, LOC105159627, LOC105166831, LOC105159787, LOC105161887, LOC105160102,
LOC105172403, LOC105168460, LOC105169116, LOC105178693, LOC105166987, LOC105170574, LOC105179836, LOC105168802, LOC105174501, LOC105167353, LOC105170426, LOC105168688, LOC105163771, LOC105176004, LOC105173589, LOC105156711, LOC105157692, LOC105156947, LOC105163326, LOC105176798, LOC105159000, LOC105158183, LOC105164842, LOC105175973, LOC105173809,
LOC105171611, LOC105163785, LOC105177909, LOC105178295, LOC105173157, LOC105179158, LOC105174139, LOC105163072, LOC105164590, LOC105159731, LOC105163497, LOC105156066, LOC105173628, LOC105178109, LOC105172583, LOC105174917, LOC105164738, LOC105175583, LOC105166851, LOC105157797, LOC105157103, LOC105166868, LOC105174628, LOC105157497, LOC105159522,
LOC105161004, LOC105174919, LOC105161497, LOC105158992, LOC105170475, LOC105166876, LOC105167999, LOC105161633, LOC105180084, LOC105156204, LOC105167337, LOC105171580, LOC105160015, LOC105165155, LOC105160465, LOC105157301, LOC105168483, LOC105172088, LOC105172969, LOC105163885, LOC105174363, LOC105160815, LOC105156186, LOC105176823, LOC105172071,
LOC105172933, LOC105177396, LOC105176707, LOC105163589, LOC105163298, LOC105174198, LOC105178775, LOC105166622, LOC105171947, LOC105168736, LOC105159365, LOC105161134, LOC105165679, LOC105171456, LOC105177704, LOC105156319, LOC105163546, LOC105179492, LOC105177660, LOC105174502, LOC105156732, LOC105177966, LOC105179546, LOC105173273, LOC105173548,
LOC105155393, LOC105163099, LOC105174413, LOC105158013, LOC105158231, LOC105160680, LOC105162137, LOC105179047, LOC105158567, LOC105161716, LOC105173671, LOC105175621, LOC105159112, LOC105168872, LOC105167135, LOC105171215, TRNAG-CCC, LOC105168456, LOC105157721, LOC105167188, LOC105164877, LOC105168516, LOC105174167, LOC105158218, LOC105180098,
LOC105164807, LOC105172928, LOC105178053, LOC105179105, LOC105157681, LOC105165188, LOC105175420, LOC105173865, LOC105172936, LOC105157963, LOC105177113, LOC105157779, LOC105159728, LOC105177157, LOC105165939, LOC105178855, LOC105165429, LOC105160406, LOC105166530, LOC105156093, LOC105156244, LOC105167585, LOC105173552, LOC105163451, LOC105172240,
LOC105165513, LOC105175673, LOC105158343, LOC105159727, LOC105178984, LOC105159832, LOC105179670, LOC105157092, LOC105178901, LOC105159272, LOC105175424, LOC105165117, LOC105163659, LOC105161650, LOC105160944, LOC105172456, LOC105180169, LOC105164502, LOC105175813, LOC105169617, LOC105176947, LOC105164274, LOC105157900, LOC105169821, LOC105156646,
LOC105158573, LOC105155852, LOC105169817, LOC105166977, LOC105168753, LOC105161031, LOC105167495, LOC105156029, LOC105178475, LOC105157726, LOC105175980, LOC105172607, LOC105176065, LOC105163513, LOC105174564, LOC105175727, LOC105169579, LOC105173955, TRNAV-AAC, LOC105177620, LOC105164287, LOC105170096, LOC105158303, LOC105176904, LOC105175674,
LOC105166347, LOC105160255, LOC105159160, LOC105170550, LOC105159720, LOC105170547, LOC105174454, LOC105177670, LOC105156149, LOC105175732, LOC105157880, LOC105178278, LOC105163088, LOC105175198, LOC105166660, LOC105171559, LOC105176532, LOC105161159, LOC105173737, LOC105178279, LOC105167975, LOC105170130, LOC105171616, LOC105178580, LOC105173746,
LOC105178628, LOC105162657, LOC105173080, LOC105170615, LOC105166824, LOC105170029, LOC105179296, LOC105171919, LOC105156067, LOC105164506, LOC105173922, LOC105161844, LOC105156629, LOC105161631, LOC105156755, LOC105168707, LOC105161894, LOC105177178, LOC105173942, LOC105160999, LOC105155378, LOC105162590, LOC105159984, LOC105175225, LOC105165824,
LOC105159489, LOC105170324, LOC105174735, LOC105176182, LOC105177459, LOC105168238, LOC105159740, LOC105157563, LOC105170957, LOC105165553, LOC105171334, LOC105177738, LOC105155836, LOC105178369, LOC105157123, LOC105163175, LOC105178234, LOC105165819, LOC105157515, LOC105174867, LOC105173351, LOC105171143, LOC105159666, LOC105176128, LOC105173477,
LOC105158575, LOC105178938, LOC105169528, LOC105155552, LOC105179435, LOC105166779, LOC105168202, LOC105159319, LOC105168890, LOC105159629, LOC105163670, LOC105171286, LOC105167332, LOC105168639, LOC105163757, LOC105179220, LOC105157002, LOC105165511, LOC105161692, LOC105169503, LOC105170645, LOC105158224, LOC105156076, LOC105176637, LOC105175987,
LOC105177729, LOC105171545, LOC105172124, LOC105159035, LOC105163742, LOC105170539, LOC105170117, LOC105175833, LOC105171095, LOC105172996, LOC105161302, LOC105167021, LOC105167986, LOC105175862, LOC105158565, LOC105169365, LOC105174951, LOC105167928, LOC105180271, LOC105177487, LOC105157500, LOC105171917, LOC105175797, LOC105170843, LOC105170381,
LOC105174551, LOC105175348, LOC105168212, LOC105155972, LOC105160205, LOC105167372, LOC105164455, LOC105159856, LOC105179563, LOC105155737, LOC105158754, LOC105157693, LOC105161665, LOC105177332, LOC105171135, LOC105157664, LOC105179921, LOC105168094, LOC105174942, LOC105169737, LOC105166304, LOC105174614, LOC105159134, LOC105175192, LOC105161856,
LOC105156775, LOC105172615, LOC105160035, LOC105163521, LOC105161395, LOC105161000, LOC105170940, LOC105177665, LOC105155790, LOC105157180, LOC105175213, TRNAK-UUU, LOC105166398, LOC105170287, LOC105155436, LOC105155802, LOC105176475, LOC105163852, LOC105164479, LOC105162294, LOC105173354, LOC105163751, LOC105168930, LOC105159163, LOC105163136,
LOC105169282, LOC105168083, LOC105178307, LOC105156448, LOC105174298, LOC105170802, LOC105176315, LOC105171439, LOC105175025, LOC105161254, LOC105170046, LOC105162071, LOC105170733, LOC105175613, LOC105160140, LOC105168674, LOC105167959, LOC105163762, LOC105177617, LOC105164533, LOC105170593, LOC105167162, LOC105178220, LOC105159987, LOC105172665,
LOC105177652, LOC105168430, LOC105167542, LOC105167451, LOC105164022, LOC105161379, LOC105161534, LOC105172898, LOC105174328, LOC105166713, LOC105175303, LOC105166110, LOC105177086, LOC105165116, LOC105162927, LOC105158804, LOC105173434, LOC105159794, LOC105159754, LOC105175712, LOC105173587, LOC105175657, LOC105157944, LOC105158562, LOC105177654,
LOC105166170, LOC105173983, LOC105162727, LOC105171033, LOC105155985, LOC105160907, LOC105169418, LOC105167163, LOC105161557, LOC105176116, LOC105168682, LOC105161407, LOC105163780, LOC105168132, LOC105159914, LOC105171459, LOC105163737, LOC105174755, LOC105159235, LOC105174417, LOC105169502, LOC105178156, LOC105163936, LOC105165691, LOC105162389,
LOC105160838, LOC105156705, LOC105159148, LOC105169973, LOC105170718, LOC105171230, LOC105163450, LOC105166240, LOC105169278, LOC105156115, LOC105165089, LOC105169476, LOC105174969, LOC105173111, LOC105156603, LOC105161578, LOC105165533, LOC105171542, LOC105161726, LOC105168234, LOC105174946, LOC105179203, LOC105168376, LOC105160204, LOC105163443,
LOC105162759, LOC105171123, LOC105166504, LOC105171132, LOC105172147, LOC105172560, LOC105171805, LOC105166499, LOC105163337, LOC105175986, LOC105169525, LOC105179113, LOC105163957, LOC105160059, TRNAL-AAG, LOC105176010, LOC105169469, LOC105177786, LOC105174756, LOC105180175, LOC105163872, LOC105175831, LOC105172546, LOC105163276, LOC105168908,
LOC105176376, LOC105172582, LOC105171394, LOC105170785, LOC105173868, LOC105175336, LOC105158214, LOC105176673, LOC105158873, LOC105177244, LOC105162140, LOC105176702, LOC105175277, LOC105178954, LOC105158789, LOC105163368, LOC105165550, LOC105159919, LOC105163791, LOC105167519, LOC105176426, LOC105163910, LOC105180370, LOC105175114, LOC105167361,
LOC105161094, LOC105163101, LOC105163746, LOC105164284, LOC105172188, LOC105166534, LOC105160528, LOC105156416, LOC105168741, LOC105164490, LOC105166174, LOC105177358, LOC105167901, LOC105169947, LOC105167461, LOC105175572, LOC105170520, LOC105158384, LOC105175211, LOC105166500, LOC105163027, LOC105167314, LOC105179422, LOC105161202, LOC105161479,
LOC105173901, LOC105170031, LOC105163597, LOC105167807, LOC105177731, LOC105171929, LOC105174169, LOC105169815, LOC105176349, LOC105157980, LOC105163541, LOC105177686, LOC105167680, LOC105176495, LOC105178452, LOC105171339, LOC105163640, LOC105173355, LOC105167634, LOC105173692, LOC105168738, LOC105167422, LOC105176451, LOC105161093, LOC105180052,
LOC105176243, LOC105174772, LOC105179899, LOC105171490, LOC105157534, LOC105155576, LOC105169605, LOC105167375, LOC105166870, LOC105169289, LOC105159074, LOC105179562, LOC105167847, LOC105167552, LOC105167371, LOC105167848, LOC105174270, LOC105164060, LOC105175062, LOC105178066, LOC105169411, LOC105176749, LOC105165783, LOC105175665, LOC105172629,
LOC105166905, LOC105162325, LOC105171759, LOC105174924, LOC105162779, LOC105176470, LOC105173423, LOC105160732, LOC105161465, LOC105176761, LOC105161020, LOC105160356, LOC105167784, LOC105173258, LOC105170013, LOC105157956, LOC105163297, LOC105162175, LOC105162956, LOC105158070, LOC105169683, LOC105161483, LOC105171316, LOC105175179, LOC105168755,
LOC105160733, LOC105158421, LOC105173453, TRNAH-GUG, LOC105158254, LOC105159667, LOC105167032, LOC105156915, LOC105177806, LOC105178641, LOC105173364, LOC105178574, LOC105160499, LOC105176728, LOC105155933, LOC105174976, LOC105156607, LOC105156770, LOC105168382, LOC105168601, LOC105160595, LOC105171811, LOC105163274, LOC105165428, LOC105162180,
LOC105166223, LOC105175976, LOC105179127, LOC105165536, LOC105162259, LOC105179586, LOC105177625, LOC105179173, LOC105156208, LOC105179754, LOC105175043, LOC105169640, LOC105165756, LOC105156372, LOC105175951, LOC105170032, LOC105168220, TRNAT-UGU, LOC105169673, LOC105160651, LOC105169818, LOC105164391, LOC105164482, LOC105158287, LOC105166577,
LOC105164862, LOC105157617, LOC105165393, LOC105176008, LOC105166985, LOC105172625, TRNAT-CGU, LOC105179498, LOC105159266, LOC105163001, LOC105165754, LOC105175630, LOC105172281, LOC105180086, LOC105166769, LOC105163314, LOC105173298, LOC105174504, LOC105170040, LOC105156278, LOC105174025, LOC105160804, LOC105159892, LOC105163308, LOC105157862,
LOC105161590, LOC105159986, LOC105160569, LOC105157668, LOC105166360, LOC105168833, LOC105168695, LOC105168914, LOC105158459, LOC105155870, LOC105163741, LOC105164794, LOC105179055, LOC105155282, LOC105161822, LOC105173515, LOC105161615, LOC105155645, LOC105179077, LOC105156144, LOC105180297, LOC105176952, LOC105156553, LOC105163005, LOC105171409,
LOC105179005, LOC105161506, LOC105162837, LOC105175836, LOC105172848, LOC105158724, LOC105171050, LOC105175975, LOC105177269, LOC105179975, LOC105175586, LOC105160068, LOC105169710, LOC105173308, LOC105155900, LOC105178310, LOC105174787, LOC105155800, LOC105177291, LOC105173284, LOC105175503, LOC105173242, LOC105164733, LOC105164929, LOC105165672,
LOC105160123, LOC105157785, LOC105156205, LOC105179174, LOC105179636, LOC105162097, LOC105155932, LOC105167514, LOC105178576, LOC105169738, LOC105167851, LOC105174778, LOC105170404, LOC105161106, LOC105172166, LOC105174695, LOC105179624, LOC105167949, LOC105165112, LOC105175022, LOC105176663, LOC105170129, LOC105158649, LOC105156936, LOC105160430,
LOC105168256, LOC105159233, LOC105169316, LOC105156917, LOC105164981, LOC105179235, LOC105178469, LOC105170661, LOC105165822, LOC105163895, LOC105169250, LOC105155832, LOC105156359, LOC105168671, LOC105173195, LOC105160217, LOC105167110, LOC105169922, LOC105159352, LOC105163438, LOC105161430, LOC105175372, LOC105173223, LOC105156199, LOC105160516,
LOC105172416, LOC105163256, LOC105176747, LOC105178365, LOC105155736, LOC105170808, LOC105164010, LOC105155833, LOC105156729, LOC105157876, LOC105164331, LOC105161451, LOC105166809, LOC105180357, LOC105160494, LOC105177486, LOC105164298, LOC105157957, LOC105178130, LOC105164313, LOC105162942, LOC105175528, LOC105169048, LOC105168444, LOC105165523,
LOC105167132, LOC105174148, LOC105161441, LOC105178246, LOC105169801, LOC105168803, LOC105178150, LOC105158049, LOC105164169, LOC105176540, LOC105163810, LOC105179164, LOC105175890, LOC105168246, LOC105172283, LOC105156230, LOC105161418, LOC105172446, LOC105161850, LOC105166740, LOC105169679, LOC105162242, LOC105157627, LOC105172919, LOC105168176,
LOC105155384, LOC105164712, LOC105178779, LOC105178397, TRNAK-CUU, LOC105177678, LOC105156857, LOC105160212, LOC105164025, LOC105178762, LOC105164940, LOC105159719, LOC105179736, LOC105159812, TRNAL-UAA, LOC105158554, LOC105176209, LOC105180139, LOC105158129, LOC105177019, LOC105164604, LOC105158386, LOC105163567, LOC105180172, LOC105177320,
LOC105159199, LOC105157936, LOC105161911, LOC105160939, LOC105178274, TRNAE-CUC, LOC105178510, LOC105177305, LOC105170737, LOC105158542, LOC105172212, LOC105172754, LOC105173918, LOC105155505, LOC105157798, LOC105177220, LOC105171125, LOC105174852, LOC105165769, LOC105167850, LOC105157406, LOC105179602, LOC105162586, LOC105176126, LOC105169774,
LOC105157339, LOC105160828, LOC105158669, tRNA-Leu, LOC105165094, LOC105175560, LOC105168213, LOC105161324, LOC105167256, LOC105180092, LOC105159630, LOC105171885, LOC105174549, LOC105174770, LOC105164759, LOC105180053, LOC105161830, LOC105180256, LOC105179726, LOC105176472, LOC105179357, LOC105171817, LOC105168526, LOC105166213, LOC105168512,
LOC105174707, LOC105169604, LOC105170270, LOC105170829, LOC105171770, LOC105172644, LOC105162830, LOC105179705, LOC105174150, LOC105161859, LOC105164212, LOC105164538, LOC105157707, LOC105174950, LOC105174696, LOC105167026, LOC105175271, LOC105173221, LOC105165632, TRNAA-UGC, LOC105178225, LOC105162884, LOC105168158, LOC105167138, LOC105170009,
LOC105160795, LOC105176812, LOC105155734, LOC105173095, LOC105165815, LOC105167151, LOC105178258, LOC105161671, LOC105174782, LOC105173210, LOC105157651, LOC105159904, LOC105177694, LOC105173218, LOC105176094, LOC105161802, LOC105162720, TRNAR-CCU, LOC105172430, LOC105163819, LOC105169712, LOC105169675, LOC105169758, LOC105177599, LOC105173562,
LOC105176223, LOC105177134, LOC105175594, LOC105179502, LOC105176084, LOC105162444, LOC105173635, LOC105163321, LOC105171738, LOC105180137, LOC105176104, LOC105171792, LOC105158325, LOC105177484, LOC105168008, LOC105155732, LOC105155202, LOC105177080, LOC105174571, LOC105170752, LOC105160558, LOC105178904, LOC105169433, LOC105175883, LOC105171481,
LOC105166463, LOC105164329, LOC105168345, LOC105157253, LOC105159610, LOC105156594, LOC105175428, LOC105171576, LOC105155200, LOC105171768, LOC105163536, LOC105164927, LOC105177279, LOC105167517, LOC105170701, LOC105171774, LOC105159241, LOC105169540, LOC105161972, LOC105164720, LOC105166355, LOC105157742, LOC105170778, LOC105176528, LOC105172638,
LOC105165187, LOC105161567, LOC105161600, LOC105170720, LOC105176016, LOC105175454, LOC105155848, LOC105179478, LOC105170663, LOC105157456, LOC105162280, LOC105158001, LOC105178829, LOC105175981, LOC105157964, LOC105163370, LOC105162978, LOC105163392, LOC105157872, LOC105161734, LOC105167286, LOC105176378, LOC105167516, LOC105165312, LOC105164222,
LOC105176740, LOC105178681, LOC105173264, LOC105172581, LOC105175029, LOC105176876, LOC105170659, LOC105160880, LOC105166882, LOC105176102, LOC105170745, LOC105164179, LOC105163550, LOC105174015, LOC105171772, LOC105169293, LOC105173165, LOC105173237, LOC105171258, LOC105158120, LOC105166079, LOC105179712, LOC105158088, LOC105174296, LOC105155188,
LOC105166867, LOC105158200, LOC105160211, LOC105177787, LOC105166027, LOC105179735, LOC105175655, LOC105156897, LOC105155448, LOC105169660, LOC105158188, LOC105171037, LOC105166584, LOC105173614, LOC105156504, LOC105169867, LOC105159564, LOC105178364, LOC105178006, LOC105162207, LOC105164340, LOC105157682, LOC105164810, LOC105159487, LOC105176686,
LOC105162794, LOC105168432, LOC105176351, LOC105167787, LOC105177680, LOC105179348, LOC105159054, LOC105161756, LOC105162236, LOC105168462, LOC105166937, LOC105174898, LOC105160769, LOC105173990, LOC105162046, LOC105174929, LOC105160197, LOC105161474, LOC105173122, LOC105159178, LOC105155230, LOC105155937, LOC105177952, LOC105162332, LOC105172924,
LOC105174437, LOC105179268, LOC105162644, LOC105177179, LOC105173476, LOC105161445, LOC105173514, LOC105168591, LOC105164835, LOC105156800, LOC105161137, LOC105173597, LOC105158903, LOC105168457, LOC105156824, LOC105156887, LOC105168172, LOC105169163, LOC105163320, LOC105171640, LOC105170955, LOC105167575, LOC105156344, LOC105156579, LOC105169702,
LOC105173887, LOC105161862, LOC105175305, LOC105170069, LOC105176154, LOC105161217, LOC105162410, LOC105159333, LOC105164931, LOC105172912, LOC105173491, LOC105179472, LOC105168920, LOC105161385, LOC105161044, LOC105157926, LOC105167148, LOC105171839, LOC105179840, LOC105172104, LOC105180150, LOC105161057, LOC105159407, LOC105170050, LOC105160157,
LOC105164089, LOC105171129, LOC105179456, LOC105162630, LOC105167258, LOC105175308, LOC105165326, LOC105175701, LOC105176849, LOC105171092, LOC105158464, LOC105161803, LOC105164119, LOC105155395, LOC105170921, LOC105176200, LOC105170167, LOC105170582, LOC105166861, LOC105167956, LOC105166439, LOC105172333, LOC105170118, LOC105164417, LOC105160240,
LOC105180362, LOC105174023, LOC105159120, LOC105162155, LOC105172622, LOC105164939, LOC105159317, LOC105179725, LOC105179479, LOC105160228, LOC105171992, LOC105172467, LOC105159021, LOC105156476, LOC105177392, LOC105165941, LOC105162077, LOC105168397, LOC105172224, LOC105180005, LOC105176730, LOC105168782, LOC105178044, LOC105161505, LOC105164640,
LOC105175692, LOC105172748, LOC105163460, LOC105170017, LOC105175680, LOC105170584, LOC105167242, LOC105164592, LOC105157736, LOC105175362, LOC105178714, LOC105163517, LOC105170222, LOC105168985, LOC105175010, LOC105156837, LOC105161520, LOC105161150, LOC105158222, LOC105170227, LOC105164899, LOC105156374, LOC105157467, LOC105172329, LOC105158862,
LOC105165237, LOC105156297, LOC105159416, LOC105164603, LOC105178196, LOC105169707, LOC105159473, LOC105158091, LOC105165150, LOC105170999, LOC105173739, LOC105172939, LOC105155514, LOC105164184, LOC105176752, LOC105175832, LOC105169516, LOC105165760, LOC105173471, LOC105170567, LOC105165212, LOC105160138, LOC105173379, LOC105174275, LOC105165203,
LOC105160484, LOC105169844, LOC105158979, LOC105176032, LOC105171503, LOC105168358, LOC105159825, LOC105160889, LOC105159116, LOC105160577, LOC105168448, LOC105156500, LOC105171835, LOC105158446, LOC105166409, LOC105178137, LOC105169938, LOC105169152, LOC105180113, LOC105158809, LOC105155971, LOC105156006, LOC105175839, LOC105157532, LOC105175769,
LOC105162309, LOC105168459, LOC105159568, LOC105161522, LOC105160566, LOC105164343, LOC105165075, LOC105157099, LOC105178260, LOC105173300, LOC105168740, LOC105172733, LOC105174876, LOC105173623, LOC105172189, LOC105180142, LOC105164926, LOC105180299, LOC105175215, LOC105161274, LOC105175550, LOC105164190, LOC105173158, LOC105156027, LOC105155876,
LOC105161968, LOC105177723, LOC105169423, LOC105174161, LOC105162002, LOC105161540, LOC105171785, LOC105170694, LOC105169400, LOC105156346, LOC105164540, LOC105174622, LOC105174625, LOC105158241, LOC105159198, LOC105158327, LOC105179634, LOC105168118, LOC105169340, LOC105176335, LOC105160475, LOC105173518, LOC105161357, LOC105169874, LOC105156014,
LOC105169277, LOC105176809, LOC105177145, LOC105161826, LOC105170724, LOC105177386, LOC105155842, LOC105155614, LOC105166442, LOC105160364, TRNAV-CAC, LOC105168353, LOC105171404, LOC105170387, LOC105179172, LOC105161197, LOC105179061, LOC105162826, LOC105167763, LOC105175381, LOC105178040, LOC105174853, LOC105175397, LOC105170315, LOC105169190,
LOC105175881, LOC105173160, LOC105170744, LOC105158623, LOC105161843, LOC105178663, LOC105178457, LOC105170122, LOC105176661, LOC105177799, LOC105167609, LOC105177074, LOC105167333, LOC105174556, LOC105175026, LOC105175281, LOC105178357, LOC105165124, LOC105157052, LOC105164543, LOC105167984, LOC105169926, LOC105161778, LOC105158629, LOC105166464

Regulon: LOC105167857 targets
Product: dof zinc finger protein DOF1.5
